Organism: Arabidopsis thaliana

Receptors in cell-cell communication lists:
- CalS7: listed by PlantPhoneDB; from STRING
- SUT4: listed by PlantPhoneDB; from STRING

Ligand: SUS5
Protein name: Sucrose synthase 5